Porphyrin metabolism - Wolbachia endosymbiont of Aedes albopictus
KEGG pathway weq00860
Organism: Wolbachia endosymbiont of Aedes albopictus (Prokaryotes > Bacteria > Alphaproteobacteria > Wolbachia)
The steps and any description are KEGG's general ones. This genome's genes are matched to them by orthology.
Class: Metabolism > Metabolism of cofactors and vitamins

Porphyrins are a group of chemical compounds with the backbone ring structure consisting of four linked pyrrole units. Metal complexes of porphyrins, as well as those of corrinoids with the one-carbon shorter ring structure, play important biological roles. They include iron-containing heme, magnesium-containing chlorophyll, nickel-containing coenzyme F430 and cobalt-containing cobamide (such as vitamin B12 coenzyme) as shown in this map.

Heme biosynthesis, plants and bacteria, glutamate => heme (module M00121, partly present):
Step 1: L-Glutamate => L-Glutamyl-tRNA(Glu). tRNA(Glu) + L-Glutamate + ATP <=> L-Glutamyl-tRNA(Glu) + Diphosphate + AMP (R05578, EC 6.1.1.17). Catalysed by glutamyl-tRNA synthetase: gltX (NHG98_01190), gltX (NHG98_03495).
Step 2: L-Glutamyl-tRNA(Glu) => (S)-4-Amino-5-oxopentanoate. Reaction R04109. No gene is listed for this step.
Step 3: (S)-4-Amino-5-oxopentanoate => 5-Aminolevulinate. Reaction R02272. No gene is listed for this step.
Step 4: 5-Aminolevulinate => Porphobilinogen. 2 5-Aminolevulinate <=> Porphobilinogen + 2 H2O (R00036, EC 4.2.1.24). Catalysed by porphobilinogen synthase: hemB (NHG98_01635).
Step 5: Porphobilinogen => Hydroxymethylbilane. 4 Porphobilinogen + H2O <=> Hydroxymethylbilane + 4 Ammonia (R00084, EC 2.5.1.61). Catalysed by hydroxymethylbilane synthase: hemC (NHG98_02600).
Step 6: Hydroxymethylbilane => Uroporphyrinogen III. Hydroxymethylbilane <=> Uroporphyrinogen III + H2O (R03165, EC 4.2.1.75). Catalysed by uroporphyrinogen-III synthase: NHG98_02120.
Step 7: Uroporphyrinogen III => Coproporphyrinogen III. Uroporphyrinogen III <=> Coproporphyrinogen III + 4 CO2 (R03197, EC 4.1.1.37). Catalysed by uroporphyrinogen decarboxylase: hemE (NHG98_01155).
Step 8: Coproporphyrinogen III => Protoporphyrinogen IX. Coproporphyrinogen III + Oxygen <=> Protoporphyrinogen IX + 2 CO2 + 2 H2O (R03220, EC 1.3.3.3). Catalysed by coproporphyrinogen III oxidase: hemF (NHG98_06075).
Step 9: Protoporphyrinogen IX => Protoporphyrin. Protoporphyrinogen IX + 3 Acceptor <=> Protoporphyrin + 3 Reduced acceptor (R12605, EC 1.3.99.-). Catalysed by protoporphyrinogen IX oxidase: hemJ (NHG98_01280).
Step 10: Protoporphyrin => Heme. Protoporphyrin + Fe2+ <=> Heme + 2 H+ (R00310, EC 4.98.1.1). Catalysed by protoporphyrin/coproporphyrin ferrochelatase: hemH (NHG98_00700).

Further reactions:
* Coproporphyrin III => Fe-coproporphyrin III. Fe-coproporphyrin III + 2 H+ <=> Coproporphyrin III + Fe2+ (R11329, EC 4.99.1.9). Catalysed by protoporphyrin/coproporphyrin ferrochelatase: hemH.
* Glycine => 5-Aminolevulinate. Succinyl-CoA + Glycine <=> 5-Aminolevulinate + CoA + CO2 (R00830, EC 2.3.1.37). Catalysed by 5-aminolevulinate synthase: hemA (NHG98_02035).
* Uroporphyrinogen I => Coproporphyrinogen I. Uroporphyrinogen I <=> Coproporphyrinogen I + 4 CO2 (R04972, EC 4.1.1.37). Catalysed by uroporphyrinogen decarboxylase: hemE.
* Fe2+ => Fe3+. Oxygen + 4 Fe2+ + 4 H+ <=> 4 Fe3+ + 2 H2O (R00078, EC 1.16.3.1). Catalysed by bacterioferritin: bfr (NHG98_02525).
* Heme => Heme O. Heme + H2O + trans,trans-Farnesyl diphosphate <=> Heme O + Diphosphate (R07411, EC 2.5.1.141). Catalysed by heme o synthase: NHG98_05270.
* Heme O => Heme A. Heme O + H2O + 2 Acceptor <=> Heme A + 2 Reduced acceptor (R07412, EC 1.17.99.9). Catalysed by heme a synthase: NHG98_01205.
